Bile acid biosynthesis in Malurus elegans

Class: Lipid metabolism. Proteins placed by automatic annotation (unreviewed entries).

Other members. Genes: Cyp7a1 (MALELE_R13902, A0A7K6H716)
